Pathway: Vitamin B6 metabolism - Diaphorobacter ruginosibacter
KEGG pathway drg00750
Organism: Diaphorobacter ruginosibacter (Prokaryotes > Bacteria > Betaproteobacteria > Diaphorobacter)
The steps and any description are KEGG's general ones. This genome's genes are matched to them by orthology.
Only part of this genome's gene assignments is listed here.
Class: Metabolism > Metabolism of cofactors and vitamins

[Pyridoxal phosphate biosynthesis, erythrose-4P => pyridoxal-P (module M00124, partly present)]
1) D-Erythrose 4-phosphate <=> 4-Phospho-D-erythronate. Reaction R01825.
2) 4-Phospho-D-erythronate <=> 2-Oxo-3-hydroxy-4-phosphobutanoate. Reaction R04210.
3) 2-Oxo-3-hydroxy-4-phosphobutanoate <=> O-Phospho-4-hydroxy-L-threonine. O-Phospho-4-hydroxy-L-threonine + 2-Oxoglutarate <=> 2-Oxo-3-hydroxy-4-phosphobutanoate + L-Glutamate (R05085, EC 2.6.1.52). Catalysed by phosphoserine aminotransferase: serC (H9K76_12985).
4) O-Phospho-4-hydroxy-L-threonine => 2-Amino-3-oxo-4-phosphonooxybutyrate. O-Phospho-4-hydroxy-L-threonine + NAD+ <=> 2-Amino-3-oxo-4-phosphonooxybutyrate + NADH + H+ (R05681, EC 1.1.1.262). Catalysed by 4-hydroxythreonine-4-phosphate dehydrogenase: pdxA (H9K76_04660).
5) 2-Amino-3-oxo-4-phosphonooxybutyrate => 3-Amino-2-oxopropyl phosphate. 2-Amino-3-oxo-4-phosphonooxybutyrate <=> 3-Amino-2-oxopropyl phosphate + CO2 (R07406, EC 1.1.1.262). Catalysed by 4-hydroxythreonine-4-phosphate dehydrogenase: pdxA.
6) 3-Amino-2-oxopropyl phosphate => Pyridoxine phosphate. Reaction R05838.
7) Pyridoxine phosphate => Pyridoxal phosphate. Pyridoxine phosphate + Oxygen <=> Hydrogen peroxide + Pyridoxal phosphate (R00278, EC 1.4.3.5). Catalysed by pyridoxamine 5'-phosphate oxidase: pdxH (H9K76_11000).

[Further reactions]
  O-Phospho-4-hydroxy-L-threonine => 4-Hydroxy-L-threonine. O-Phospho-4-hydroxy-L-threonine + H2O <=> 4-Hydroxy-L-threonine + Orthophosphate (R05086, EC 4.2.3.1). Catalysed by threonine synthase: H9K76_17170.
  Pyridoxal => Pyridoxal phosphate. ATP + Pyridoxal <=> ADP + Pyridoxal phosphate (R00174, EC 2.7.1.35). Catalysed by pyridoxine kinase: pdxY (H9K76_05885).
  Pyridoxine <=> Pyridoxal. Pyridoxine + Oxygen <=> Pyridoxal + Hydrogen peroxide (R01711, EC 1.4.3.5). Catalysed by pyridoxamine 5'-phosphate oxidase: pdxH.
  Pyridoxine => Pyridoxine phosphate. ATP + Pyridoxine <=> ADP + Pyridoxine phosphate (R01909, EC 2.7.1.35). Catalysed by pyridoxine kinase: pdxY.
  Pyridoxamine phosphate => Pyridoxal phosphate. Pyridoxamine phosphate + H2O + Oxygen <=> Pyridoxal phosphate + Ammonia + Hydrogen peroxide (R00277, EC 1.4.3.5). Catalysed by pyridoxamine 5'-phosphate oxidase: pdxH.
  Pyridoxamine <=> Pyridoxal. Pyridoxamine + H2O + Oxygen <=> Pyridoxal + Ammonia + Hydrogen peroxide (R01710, EC 1.4.3.5). Catalysed by pyridoxamine 5'-phosphate oxidase: pdxH.
  Pyridoxamine => Pyridoxamine phosphate. ATP + Pyridoxamine <=> ADP + Pyridoxamine phosphate (R02493, EC 2.7.1.35). Catalysed by pyridoxine kinase: pdxY.
